Organism: Microcebus murinus. Proteins placed by automatic annotation (unreviewed entries).

Member: D-ribitol-5-phosphate cytidylyltransferase (EC 2.7.7.40). Genes: CRPPA (A0A8C5YCM2)
  D-ribitol 5-phosphate + CTP + H(+) = CDP-L-ribitol + diphosphate [RHEA:12456]
  D-ribulose 5-phosphate + CTP + H(+) = CDP-D-ribulose + diphosphate [RHEA:53612]
  D-ribose 5-phosphate + CTP + H(+) = CDP-D-ribose + diphosphate [RHEA:53872]
Member: alpha-1,6-mannosyl-glycoprotein 2-beta-N-acetylglucosaminyltransferase (EC 2.4.1.143). Genes: ENSMICG00000028396.2 (A0A8C5VSE5)
  an N(4)-{beta-D-GlcNAc-(1->2)-alpha-D-Man-(1->3)-[alpha-D-Man-(1->6)]-beta-D-Man-(1->4)-beta-D-GlcNAc-(1->4)-beta-D-GlcNAc}-L-asparaginyl-[protein] + UDP-N-acetyl-alpha-D-glucosamine = N(4)-{beta-D-GlcNAc-(1->2)-alpha-D-Man-(1->3)-[beta-D-GlcNAc-(1->2)-alpha-D-Man-(1->6)]-beta-D-Man-(1->4)-beta-D-GlcNAc-(1->4)-beta-D-GlcNAc}-L-asparaginyl-[protein] + UDP + H(+) [RHEA:12941]
Member: glycoprotein 6-alpha-L-fucosyltransferase (EC 2.4.1.68). Genes: FUT8 (A0A8B7H947)
  N(4)-{beta-D-GlcNAc-(1->2)-alpha-D-Man-(1->3)-[beta-D-GlcNAc-(1->2)-alpha-D-Man-(1->6)]-beta-D-Man-(1->4)-beta-D-GlcNAc-(1->4)-beta-D-GlcNAc}-L-asparaginyl-[protein] + GDP-beta-L-fucose = an N(4)-{beta-D-GlcNAc-(1->2)-alpha-D-Man-(1->3)-[beta-D-GlcNAc-(1->2)-alpha-D-Man-(1->6)]-beta-D-Man-(1->4)-beta-D-GlcNAc-(1->4)-[alpha-L-Fuc-(1->6)]-beta-D-GlcNAc}-L-asparaginyl-[protein] + GDP + H(+) [RHEA:12985]
Member: UDP-N-acetylglucosamine--dolichyl-phosphate N-acetylglucosaminephosphotransferase (EC 2.7.8.15). Genes: DPAGT1 (A0A8C5YA92)
  a di-trans,poly-cis-dolichyl phosphate + UDP-N-acetyl-alpha-D-glucosamine = an N-acetyl-alpha-D-glucosaminyl-diphospho-di-trans,poly-cis-dolichol + UMP [RHEA:13289]
Member: dolichyldiphosphatase (EC 3.6.1.43). Genes: DOLPP1 (A0A8B7GVX0)
  a di-trans,poly-cis-dolichyl diphosphate + H2O = a di-trans,poly-cis-dolichyl phosphate + phosphate + H(+) [RHEA:14385]
Member: xylosylprotein 4-beta-galactosyltransferase (EC 2.4.1.133). Genes: B4GALT7 (A0A8B7HXB6)
  3-O-(beta-D-xylosyl)-L-seryl-[protein] + UDP-alpha-D-galactose = 3-O-(beta-D-galactosyl-(1->4)-beta-D-xylosyl)-L-seryl-[protein] + UDP + H(+) [RHEA:15297]
Member: N-acetylgalactosaminide beta-1,3-galactosyltransferase (EC 2.4.1.122). Genes: C1GALT1 (A0A8C5V5W8)
  an N-acetyl-alpha-D-galactosaminyl derivative + UDP-alpha-D-galactose = a beta-D-galactosyl-(1->3)-N-acetyl-alpha-D-galactosaminyl derivative + UDP + H(+) [RHEA:15621]
  a 3-O-[N-acetyl-alpha-D-galactosaminyl]-L-threonyl-[protein] + UDP-alpha-D-galactose = a 3-O-[beta-D-galactosyl-(1->3)-N-acetyl-alpha-D-galactosaminyl]-L-threonyl-[protein] + UDP + H(+) [RHEA:56196]
  a 3-O-[N-acetyl-alpha-D-galactosaminyl]-L-seryl-[protein] + UDP-alpha-D-galactose = a 3-O-[beta-D-galactosyl-(1->3)-N-acetyl-alpha-D-galactosaminyl]-L-seryl-[protein] + UDP + H(+) [RHEA:56200]
Member: alpha-1,6-mannosyl-glycoprotein 6-beta-N-acetylglucosaminyltransferase (EC 2.4.1.155). Genes: MGAT5 (A0A8B7EMG7), MGAT5B (A0A8C5UMR5)
  N(4)-{beta-D-GlcNAc-(1->2)-[beta-D-GlcNAc-(1->4)]-alpha-D-Man-(1->3)-[beta-D-GlcNAc-(1->2)-alpha-D-Man-(1->6)]-beta-D-Man-(1->4)-beta-D-GlcNAc-(1->4)-beta-D-GlcNAc}-L-asparaginyl-[protein] + UDP-N-acetyl-alpha-D-glucosamine = N(4)-{beta-D-GlcNAc-(1->2)-[beta-D-GlcNAc-(1->4)]-alpha-D-Man-(1->3)-[beta-D-GlcNAc-(1->2)-[beta-D-GlcNAc-(1->6)]-alpha-D-Man-(1->6)]-beta-D-Man-(1->4)-beta-D-GlcNAc-(1->4)-beta-D-GlcNAc}-L-asparaginyl-[protein] + UDP + H(+) [RHEA:16921]
Member: dolichyl-phosphate-mannose--protein mannosyltransferase (EC 2.4.1.109). Genes: POMT1 (A0A8C5UQD5), POMT2 (A0A8C5VCL4)
  a di-trans,poly-cis-dolichyl beta-D-mannosyl phosphate + L-seryl-[protein] = 3-O-(alpha-D-mannosyl)-L-seryl-[protein] + a di-trans,poly-cis-dolichyl phosphate + H(+) [RHEA:17377]
  a di-trans,poly-cis-dolichyl beta-D-mannosyl phosphate + L-threonyl-[protein] = 3-O-(alpha-D-mannosyl)-L-threonyl-[protein] + a di-trans,poly-cis-dolichyl phosphate + H(+) [RHEA:53396]
Member: N-acetyllactosamine synthase (EC 2.4.1.90). Genes: B4GALT2 (A0A8B7H4R1), B4GALT4 (A0A8B7HG25), B4GALT1 (A0A8C5Y3V3)
  N-acetyl-D-glucosamine + UDP-alpha-D-galactose = beta-D-galactosyl-(1->4)-N-acetyl-D-glucosamine + UDP + H(+) [RHEA:17745]
Member: N-acetyllactosamine synthase (EC 2.4.1.90); neolactotriaosylceramide beta-1,4-galactosyltransferase (EC 2.4.1.275); beta-N-acetylglucosaminylglycopeptide beta-1,4-galactosyltransferase (EC 2.4.1.38). Genes: B4GALT3 (A0A8C5UV46)
  N-acetyl-D-glucosamine + UDP-alpha-D-galactose = beta-D-galactosyl-(1->4)-N-acetyl-D-glucosamine + UDP + H(+) [RHEA:17745]
  a beta-D-GlcNAc-(1->3)-beta-D-Gal-(1->4)-beta-D-Glc-(1<->1)-Cer(d18:1(4E)) + UDP-alpha-D-galactose = a neolactoside nLc4Cer(d18:1(4E)) + UDP + H(+) [RHEA:31499]
  an N-acetyl-beta-D-glucosaminyl derivative + UDP-alpha-D-galactose = a beta-D-galactosyl-(1->4)-N-acetyl-beta-D-glucosaminyl derivative + UDP + H(+) [RHEA:22932]
  a beta-D-glucosylceramide + UDP-alpha-D-galactose = a beta-D-galactosyl-(1->4)-beta-D-glucosyl-(1<->1)-ceramide + UDP + H(+) [RHEA:62552]
  a neolactoside IV(3)-beta-GlcNAc-nLc4Cer + UDP-alpha-D-galactose = a neolactoside nLc6Cer + UDP + H(+) [RHEA:62548]
Member: N-acetylglucosaminyl-proteoglycan 4-beta-glucuronosyltransferase (EC 2.4.1.225). Genes: EXT1 (A0A8B7FE59)
  3-O-{alpha-D-GlcNAc-[(1->4)-beta-D-GlcA-(1->4)-alpha-D-GlcNAc](n)-(1->4)-beta-D-GlcA-(1->3)-beta-D-Gal-(1->3)-beta-D-Gal-(1->4)-beta-D-Xyl}-L-seryl-[protein] + UDP-alpha-D-glucuronate = 3-O-{[(1->4)-beta-D-GlcA-(1->4)-alpha-D-GlcNAc](n+1)-(1->4)-beta-D-GlcA-(1->3)-beta-D-Gal-(1->3)-beta-D-Gal-(1->4)-beta-D-Xyl}-L-seryl-[protein] + UDP + H(+) [RHEA:20908]
Member: dolichyl-phosphate beta-D-mannosyltransferase (EC 2.4.1.83). Genes: DPM1 (A0A8B7GG79)
  a di-trans,poly-cis-dolichyl phosphate + GDP-alpha-D-mannose = a di-trans,poly-cis-dolichyl beta-D-mannosyl phosphate + GDP [RHEA:21184]
Member: dolichyl-diphosphooligosaccharide--protein glycotransferase (EC 2.4.99.18). Genes: STT3B (A0A8B7GNF0), STT3A (A0A8C5UNX9)
  a di-trans,poly-cis-dolichyl diphosphooligosaccharide + L-asparaginyl-[protein] = N(4)-(oligosaccharide-(1->4)-N-acetyl-beta-D-glucosaminyl-(1->4)-N-acetyl-beta-D-glucosaminyl)-L-asparaginyl-[protein] + a di-trans,poly-cis-dolichyl diphosphate + H(+) [RHEA:22980]
Member: polypeptide N-acetylgalactosaminyltransferase (EC 2.4.1.41). Genes: GALNT13 (A0A8B7HEH6), GALNT1 (A0A8C5UMJ7)
  L-seryl-[protein] + UDP-N-acetyl-alpha-D-galactosamine = a 3-O-[N-acetyl-alpha-D-galactosaminyl]-L-seryl-[protein] + UDP + H(+) [RHEA:23956]
Member: galactosylgalactosylxylosylprotein 3-beta-glucuronosyltransferase (EC 2.4.1.135). Genes: B3GAT3 (A0A8B7HD68), B3GAT1 (A0A8C5XHK4), B3GAT2 (A0A8C5XKY6)
  3-O-(beta-D-galactosyl-(1->3)-beta-D-galactosyl-(1->4)-beta-D-xylosyl)-L-seryl-[protein] + UDP-alpha-D-glucuronate = 3-O-(beta-D-GlcA-(1->3)-beta-D-Gal-(1->3)-beta-D-Gal-(1->4)-beta-D-Xyl)-L-seryl-[protein] + UDP + H(+) [RHEA:24168]
Member: GDP-Man:Man1GlcNAc2-PP-dolichol alpha-1,3-mannosyltransferase (EC 2.4.1.132); GDP-Man:Man2GlcNAc2-PP-dolichol alpha-1,6-mannosyltransferase (EC 2.4.1.257). Genes: ALG2 (A0A8B7GPB7)
  a beta-D-Man-(1->4)-beta-D-GlcNAc-(1->4)-alpha-D-GlcNAc-diphospho-di-trans,poly-cis-dolichol + GDP-alpha-D-mannose = an alpha-D-Man-(1->3)-beta-D-Man-(1->4)-beta-D-GlcNAc-(1->4)-alpha-D-GlcNAc-diphospho-di-trans,poly-cis-dolichol + GDP + H(+) [RHEA:29515]
  an alpha-D-Man-(1->3)-beta-D-Man-(1->4)-beta-D-GlcNAc-(1->4)-alpha-D-GlcNAc-diphospho-di-trans,poly-cis-dolichol + GDP-alpha-D-mannose = an alpha-D-Man-(1->3)-[alpha-D-Man-(1->6)]-beta-D-Man-(1->4)-beta-D-GlcNAc-(1->4)-alpha-D-GlcNAc-diphospho-di-trans,poly-cis-dolichol + GDP + H(+) [RHEA:29519]
  an alpha-D-Man-(1->6)-beta-D-Man-(1->4)-beta-D-GlcNAc-(1->4)-alpha-D-GlcNAc-diphospho-di-trans,poly-cis-dolichol + GDP-alpha-D-mannose = an alpha-D-Man-(1->3)-[alpha-D-Man-(1->6)]-beta-D-Man-(1->4)-beta-D-GlcNAc-(1->4)-alpha-D-GlcNAc-diphospho-di-trans,poly-cis-dolichol + GDP + H(+) [RHEA:79027]
  a beta-D-Man-(1->4)-beta-D-GlcNAc-(1->4)-alpha-D-GlcNAc-diphospho-di-trans,poly-cis-dolichol + GDP-alpha-D-mannose = an alpha-D-Man-(1->6)-beta-D-Man-(1->4)-beta-D-GlcNAc-(1->4)-alpha-D-GlcNAc-diphospho-di-trans,poly-cis-dolichol + GDP + H(+) [RHEA:79023]
Member: GDP-Man:Man3GlcNAc2-PP-dolichol alpha-1,2-mannosyltransferase (EC 2.4.1.131). Genes: ALG11 (A0A8B7HKR2)
  an alpha-D-Man-(1->3)-[alpha-D-Man-(1->6)]-beta-D-Man-(1->4)-beta-D-GlcNAc-(1->4)-alpha-D-GlcNAc-diphospho-di-trans,poly-cis-dolichol + 2 GDP-alpha-D-mannose = an alpha-D-Man-(1->2)-alpha-D-Man-(1->2)-alpha-D-Man-(1->3)-[alpha-D-Man-(1->6)]-beta-D-Man-(1->4)-beta-D-GlcNAc-(1->4)-alpha-D-GlcNAc-diphospho-di-trans,poly-cis-dolichol + 2 GDP + 2 H(+) [RHEA:29523]
Member: dolichyl-P-Man:Man5GlcNAc2-PP-dolichol alpha-1,3-mannosyltransferase (EC 2.4.1.258). Genes: ALG3 (A0A8B7EDV7)
  an alpha-D-Man-(1->2)-alpha-D-Man-(1->2)-alpha-D-Man-(1->3)-[alpha-D-Man-(1->6)]-beta-D-Man-(1->4)-beta-D-GlcNAc-(1->4)-alpha-D-GlcNAc-diphospho-di-trans,poly-cis-dolichol + a di-trans,poly-cis-dolichyl beta-D-mannosyl phosphate = an alpha-D-Man-(1->2)-alpha-D-Man-(1->2)-alpha-D-Man-(1->3)-[alpha-D-Man-(1->3)-alpha-D-Man-(1->6)]-beta-D-Man-(1->4)-beta-D-GlcNAc-(1->4)-alpha-D-GlcNAc-diphospho-di-trans,poly-cis-dolichol + a di-trans,poly-cis-dolichyl phosphate + H(+) [RHEA:29527]
Member: dolichyl-P-Man:Man7GlcNAc2-PP-dolichol alpha-1,6-mannosyltransferase (EC 2.4.1.260). Genes: ALG12 (A0A8C5XZA0)
  an alpha-D-Man-(1->2)-alpha-D-Man-(1->2)-alpha-D-Man-(1->3)-[alpha-D-Man-(1->2)-alpha-D-Man-(1->3)-alpha-D-Man-(1->6)]-beta-D-Man-(1->4)-beta-D-GlcNAc-(1->4)-alpha-D-GlcNAc-diphospho-di-trans,poly-cis-dolichol + a di-trans,poly-cis-dolichyl beta-D-mannosyl phosphate = an alpha-D-Man-(1->2)-alpha-D-Man-(1->2)-alpha-D-Man-(1->3)-[alpha-D-Man-(1->2)-alpha-D-Man-(1->3)-[alpha-D-Man-(1->6)]-alpha-D-Man-(1->6)]-beta-D-Man-(1->4)-beta-D-GlcNAc-(1->4)-alpha-D-GlcNAc-diphospho-di-trans,poly-cis-dolichol + a di-trans,poly-cis-dolichyl phosphate + H(+) [RHEA:29535]
Member: dolichyl-P-Glc:Man9GlcNAc2-PP-dolichol alpha-1,3-glucosyltransferase (EC 2.4.1.267). Genes: ALG6 (A0A8C5UKY6)
  an alpha-D-Man-(1->2)-alpha-D-Man-(1->2)-alpha-D-Man-(1->3)-[alpha-D-Man-(1->2)-alpha-D-Man-(1->3)-[alpha-D-Man-(1->2)-alpha-D-Man-(1->6)]-alpha-D-Man-(1->6)]-beta-D-Man-(1->4)-beta-D-GlcNAc-(1->4)-alpha-D-GlcNAc-diphospho-di-trans,poly-cis-dolichol + a di-trans,poly-cis-dolichyl beta-D-glucosyl phosphate = an alpha-D-Glc-(1->3)-alpha-D-Man-(1->2)-alpha-D-Man-(1->2)-alpha-D-Man-(1->3)-[alpha-D-Man-(1->2)-alpha-D-Man-(1->3)-[alpha-D-Man-(1->2)-alpha-D-Man-(1->6)]-alpha-D-Man-(1->6)]-beta-D-Man-(1->4)-beta-D-GlcNAc-(1->4)-alpha-D-GlcNAc-diphospho-di-trans,poly-cis-dolichol + a di-trans,poly-cis-dolichyl phosphate + H(+) [RHEA:30635]
Member: glucosylceramide beta-1,4-galactosyltransferase (EC 2.4.1.274). Genes: B4GALT6 (A0A8C5UT32), B4GALT5 (A0A8C5VNC6)
  a beta-D-glucosyl-(1<->1')-N-acylsphing-4-enine + UDP-alpha-D-galactose = a beta-D-Gal-(1->4)-beta-D-Glc-(1<->1)-Cer(d18:1(4E)) + UDP + H(+) [RHEA:31495]
Member. Genes: B4GAT1 (A0A8C5V2K1)
  3-O-[beta-D-Xyl-(1->4)-Rib-ol-P-Rib-ol-P-3-beta-D-GalNAc-(1->3)-beta-D-GlcNAc-(1->4)-(O-6-P-alpha-D-Man)]-Thr-[protein] + UDP-alpha-D-glucuronate = 3-O-[beta-D-GlcA-(1->3)-beta-D-Xyl-(1->4)-Rib-ol-P-Rib-ol-P-3-beta-D-GalNAc-(1->3)-beta-D-GlcNAc-(1->4)-(O-6-P-alpha-D-Man)]-Thr-[protein] + UDP + H(+) [RHEA:46860]
Member: polypeptide N-acetylgalactosaminyltransferase (EC 2.4.1.41). Genes: GALNT5 (A0A8B7ESQ4), GALNT3 (A0A8B7G4S2), GALNT6 (A0A8B7G7K8), GALNT17 (A0A8B7GAF8), GALNT11 (A0A8B7HUE1), GALNT14 (A0A8B7HZV5), GALNT2 (A0A8C5UPD9), GALNT10 (A0A8C5UPK8), GALNT16 (A0A8C5V314), GALNTL6 (A0A8C5V548), GALNT12 (A0A8C5VUW9), ENSMICG00000035998.2 (A0A8C5WB28), GALNT9 (A0A8C5XF80), ENSMICG00000033871.2 (A0A8C5XI12), GALNT15 (A0A8C5YHT8)
  L-threonyl-[protein] + UDP-N-acetyl-alpha-D-galactosamine = a 3-O-[N-acetyl-alpha-D-galactosaminyl]-L-threonyl-[protein] + UDP + H(+) [RHEA:52424]
  L-seryl-[protein] + UDP-N-acetyl-alpha-D-galactosamine = a 3-O-[N-acetyl-alpha-D-galactosaminyl]-L-seryl-[protein] + UDP + H(+) [RHEA:23956]
Member: ditrans,polycis-polyprenyl diphosphate synthase [(2E,6E)-farnesyl diphosphate specific] (EC 2.5.1.87). Genes: NUS1 (A0A8C5XZQ8)
  n isopentenyl diphosphate + (2E,6E)-farnesyl diphosphate = a di-trans,poly-cis-polyprenyl diphosphate + n diphosphate [RHEA:53008]
Member: dolichyl-phosphate-mannose--protein mannosyltransferase (EC 2.4.1.109). Genes: POMT1 (A0A8C5VZI0)
  a di-trans,poly-cis-dolichyl beta-D-mannosyl phosphate + L-threonyl-[protein] = 3-O-(alpha-D-mannosyl)-L-threonyl-[protein] + a di-trans,poly-cis-dolichyl phosphate + H(+) [RHEA:53396]
  a di-trans,poly-cis-dolichyl beta-D-mannosyl phosphate + L-seryl-[protein] = 3-O-(alpha-D-mannosyl)-L-seryl-[protein] + a di-trans,poly-cis-dolichyl phosphate + H(+) [RHEA:17377]
Member: D-ribitol-5-phosphate cytidylyltransferase (EC 2.7.7.40). Genes: CRPPA (A0A8B7XDC2)
  D-ribose 5-phosphate + CTP + H(+) = CDP-D-ribose + diphosphate [RHEA:53872]
  D-ribitol 5-phosphate + CTP + H(+) = CDP-L-ribitol + diphosphate [RHEA:12456]
  D-ribulose 5-phosphate + CTP + H(+) = CDP-D-ribulose + diphosphate [RHEA:53612]
Member. Genes: LOC105872943 (A0A8C5XQE2)
  3-O-(alpha-D-mannosyl)-L-threonyl-[protein] + UDP-N-acetyl-alpha-D-glucosamine = 3-O-(N-acetyl-beta-D-glucosaminyl-(1->2)-alpha-D-mannosyl)-L-threonyl-[protein] + UDP + H(+) [RHEA:54128]
Member. Genes: FUT7 (A0A8B7HQ56)
  an N-acetyl-alpha-neuraminyl-(2->3)-beta-D-galactosyl-(1->4)-N-acetyl-beta-D-glucosaminyl derivative + GDP-beta-L-fucose = an alpha-Neu5Ac-(2->3)-beta-D-Gal-(1->4)-[alpha-L-Fuc-(1->3)]-beta-D-GlcNAc derivative + GDP + H(+) [RHEA:56076]
Member: 4-galactosyl-N-acetylglucosaminide 3-alpha-L-fucosyltransferase (EC 2.4.1.152). Genes: FUT9 (A0A8B7GPL0)
  an N-acetyl-alpha-neuraminyl-(2->3)-beta-D-galactosyl-(1->4)-N-acetyl-beta-D-glucosaminyl derivative + GDP-beta-L-fucose = an alpha-Neu5Ac-(2->3)-beta-D-Gal-(1->4)-[alpha-L-Fuc-(1->3)]-beta-D-GlcNAc derivative + GDP + H(+) [RHEA:56076]
  a beta-D-galactosyl-(1->4)-N-acetyl-beta-D-glucosaminyl derivative + GDP-beta-L-fucose = a beta-D-galactosyl-(1->4)-[alpha-L-fucosyl-(1->3)]-N-acetyl-beta-D-glucosaminyl derivative + GDP + H(+) [RHEA:14257]
  an alpha-Neu5Ac-(2->3)-beta-D-Gal-(1->4)-beta-D-GlcNAc-(1->3)-beta-D-Gal-(1->4)-beta-D-GlcNAc derivative + GDP-beta-L-fucose = an alpha-Neu5Ac-(2->3)-beta-D-Gal-(1->4)-beta-D-GlcNAc-(1->3)-beta-D-Gal-(1->4)-[alpha-L-Fuc-(1->3)]-beta-D-GlcNAc derivative + GDP + H(+) [RHEA:68044]
  a neolactoside nLc4Cer + GDP-beta-L-fucose = a neolactoside III(3)-alpha-Fuc-nLc4Cer + GDP + H(+) [RHEA:48376]
  alpha-D-galactosyl-(1->3)-beta-D-galactosyl-(1->4)-N-acetyl-beta-D-glucosaminyl-(1->3)-beta-D-galactosyl-(1->4)-beta-D-glucosyl-(1<->1')-ceramide + GDP-beta-L-fucose = a neolactoside IV(3)-alpha-Gal,III(3)-alpha-Fuc-nLc4Cer + GDP + H(+) [RHEA:48380]
  alpha-N-glycoloylneuraminosyl-(2->3)-beta-D-galactosyl-(1->4)-N-acetyl-beta-D-glucosaminyl-(1->3)-beta-D-galactosyl-(1->4)-N-acetyl-beta-D-glucosaminyl-(1->3)-beta-D-galactosyl-(1->4)-beta-D-glucosyl-(1<->1')-ceramide + GDP-beta-L-fucose = alpha-N-glycoloylneuraminosyl-(2->3)-beta-D-galactosyl-(1->4)-N-acetyl-beta-D-glucosaminyl-(1->3)-beta-D-galactosyl-(1->4)-[alpha-L-fucosyl-(1->3)]-N-acetyl-beta-D-glucosaminyl-(1->3)-beta-D-galactosyl-(1->4)-beta-D-glucosyl-(1<->1')-ceramide + GDP + H(+) [RHEA:48388]
  an alpha-L-Fuc-(1->2)-beta-D-Gal-(1->4)-beta-D-GlcNAc derivative + GDP-beta-L-fucose = an alpha-L-Fuc-(1->2)-beta-D-Gal-(1->4)-[alpha-L-Fuc-(1->3)]-beta-D-GlcNAc derivative + GDP + H(+) [RHEA:77191]
  beta-D-Gal-(1->4)-beta-D-GlcNAc-(1->3)-beta-D-Gal-(1->4)-D-Glc + GDP-beta-L-fucose = beta-D-Gal-(1->4)-[alpha-L-Fuc-(1->3)]-beta-D-GlcNAc-(1->3)-beta-D-Gal-(1->4)-D-Glc + GDP + H(+) [RHEA:77187]
Member: 4-galactosyl-N-acetylglucosaminide 3-alpha-L-fucosyltransferase (EC 2.4.1.152). Genes: FUT4 (A0A8C6EJ69)
  an N-acetyl-alpha-neuraminyl-(2->3)-beta-D-galactosyl-(1->4)-N-acetyl-beta-D-glucosaminyl derivative + GDP-beta-L-fucose = an alpha-Neu5Ac-(2->3)-beta-D-Gal-(1->4)-[alpha-L-Fuc-(1->3)]-beta-D-GlcNAc derivative + GDP + H(+) [RHEA:56076]
  a beta-D-galactosyl-(1->4)-N-acetyl-beta-D-glucosaminyl derivative + GDP-beta-L-fucose = a beta-D-galactosyl-(1->4)-[alpha-L-fucosyl-(1->3)]-N-acetyl-beta-D-glucosaminyl derivative + GDP + H(+) [RHEA:14257]
  an alpha-Neu5Ac-(2->3)-beta-D-Gal-(1->4)-beta-D-GlcNAc-(1->3)-beta-D-Gal-(1->4)-beta-D-GlcNAc derivative + GDP-beta-L-fucose = an alpha-Neu5Ac-(2->3)-beta-D-Gal-(1->4)-beta-D-GlcNAc-(1->3)-beta-D-Gal-(1->4)-[alpha-L-Fuc-(1->3)]-beta-D-GlcNAc derivative + GDP + H(+) [RHEA:68044]
  an alpha-Neu5Ac-(2->3)-beta-D-Gal-(1->4)-beta-D-GlcNAc6S derivative + GDP-beta-L-fucose = an alpha-Neu5Ac-(2->3)-beta-D-Gal-(1->4)-[alpha-L-Fuc-(1->3)]-beta-D-GlcNAc6S derivative + GDP + H(+) [RHEA:62004]
Member: EGF-domain serine glucosyltransferase (EC 2.4.1.376); EGF-domain serine xylosyltransferase (EC 2.4.2.63). Genes: POGLUT2 (A0A8B7FGA8)
  L-seryl-[EGF-like domain protein] + UDP-alpha-D-glucose = 3-O-(beta-D-glucosyl)-L-seryl-[EGF-like domain protein] + UDP + H(+) [RHEA:58116]
  L-seryl-[EGF-like domain protein] + UDP-alpha-D-xylose = 3-O-(beta-D-xylosyl)-L-seryl-[EGF-like domain protein] + UDP + H(+) [RHEA:62016]
Member. Genes: UGGT2 (A0A8B7GPT9), UGGT1 (A0A8C5VAZ0)
  N(4)-(alpha-D-Man-(1->2)-alpha-D-Man-(1->2)-alpha-D-Man-(1->3)-[alpha-D-Man-(1->2)-alpha-D-Man-(1->3)-[alpha-D-Man-(1->2)-alpha-D-Man-(1->6)]-alpha-D-Man-(1->6)]-beta-D-Man-(1->4)-beta-D-GlcNAc-(1->4)-beta-D-GlcNAc)-L-asparaginyl-[protein] (N-glucan mannose isomer 9A1,2,3B1,2,3) + UDP-alpha-D-glucose = N(4)-(alpha-D-Glc-(1->3)-alpha-D-Man-(1->2)-alpha-D-Man-(1->2)-alpha-D-Man-(1->3)-[alpha-D-Man-(1->2)-alpha-D-Man-(1->3)-[alpha-D-Man-(1->2)-alpha-D-Man-(1->6)]-alpha-D-Man-(1->6)]-beta-D-Man-(1->4)-beta-D-GlcNAc-(1->4)-beta-D-GlcNAc)-L-asparaginyl-[protein] + UDP + H(+) [RHEA:61304]
Member: EGF-domain serine xylosyltransferase (EC 2.4.2.63); EGF-domain serine glucosyltransferase (EC 2.4.1.376). Genes: POGLUT3 (A0A8B7H1L8)
  L-seryl-[EGF-like domain protein] + UDP-alpha-D-xylose = 3-O-(beta-D-xylosyl)-L-seryl-[EGF-like domain protein] + UDP + H(+) [RHEA:62016]
  L-seryl-[EGF-like domain protein] + UDP-alpha-D-glucose = 3-O-(beta-D-glucosyl)-L-seryl-[EGF-like domain protein] + UDP + H(+) [RHEA:58116]
Member: peptide-O-fucosyltransferase (EC 2.4.1.221). Genes: FUT11 (A0A8C5UW65), POFUT1 (A0A8C5V3I4), POFUT2 (A0A8C5VYX4)
  L-seryl-[protein] + GDP-beta-L-fucose = 3-O-(alpha-L-fucosyl)-L-seryl-[protein] + GDP + H(+) [RHEA:63644]
  L-threonyl-[protein] + GDP-beta-L-fucose = 3-O-(alpha-L-fucosyl)-L-threonyl-[protein] + GDP + H(+) [RHEA:70491]
Member: peptide-O-fucosyltransferase (EC 2.4.1.221). Genes: POFUT1 (A0A8B7FPE0), FUT10 (A0A8B7H6M0), FUT11 (A0A8C5VT97), POFUT2 (A0A8C5Y216)
  L-threonyl-[protein] + GDP-beta-L-fucose = 3-O-(alpha-L-fucosyl)-L-threonyl-[protein] + GDP + H(+) [RHEA:70491]
  L-seryl-[protein] + GDP-beta-L-fucose = 3-O-(alpha-L-fucosyl)-L-seryl-[protein] + GDP + H(+) [RHEA:63644]
Member: polyprenal reductase (EC 1.3.1.94); 3-oxo-5alpha-steroid 4-dehydrogenase (NADP(+)) (EC 1.3.1.22). Genes: SRD5A3 (A0A8C5UN98)
  a di-trans,poly-cis-dolichal + NADP(+) = a di-trans,poly-cis-polyprenal + NADPH + H(+) [RHEA:80727]
  17beta-hydroxy-5alpha-androstan-3-one + NADP(+) = testosterone + NADPH + H(+) [RHEA:50820]
  androst-4-ene-3,17-dione + NADPH + H(+) = 5alpha-androstan-3,17-dione + NADP(+) [RHEA:50816]
  a 3-oxo-5alpha-steroid + NADP(+) = a 3-oxo-Delta(4)-steroid + NADPH + H(+) [RHEA:54384]
Other members. Genes: OGT (A0A8B7EBE1), TMTC1 (A0A8B7F6S7), ALG9 (A0A8B7FA84), TMTC4 (A0A8B7FGF0), B4GALT4 (A0A8B7HG54), GALNT8 (A0A8B7HLV5), DDOST (A0A8B7HY18), TUSC3 (A0A8B7WSU2), MAGT1 (A0A8B7WYN3), ALG8 (A0A8B7X4W2), GALNT11 (A0A8C5UJC0), TMTC2 (A0A8C5UTI5), RPN2 (A0A8C5UVD0), DAD1 (A0A8C5V4B4), GALNT7 (A0A8C5V8J7), ENSMICG00000029601.2 (A0A8C5VDP6), ENSMICG00000037134.2 (A0A8C5VK22), OSTC (A0A8C5VZ93), DPM2 (A0A8C5XFJ3), TMTC3 (A0A8C5XKW5), ENSMICG00000033871.2 (A0A8C5XL21), GALNT18 (A0A8C5XMX7), LOC105882985 (A0A8C5XT65), POGLUT1 (A0A8C5YHJ6)

Pathway: protein glycosylation (protein modification) in Microcebus murinus.
